A KEGG organism pathway
Organism: Corynebacterium occultum (Prokaryotes > Bacteria > Actinomycetota > Corynebacterium)
The steps and any description are KEGG's general ones. This genome's genes are matched to them by orthology.

[Reactions]
- L-Glutamate => gamma-L-Glutamyl-L-cysteine. ATP + L-Glutamate + L-Cysteine <=> ADP + Orthophosphate + gamma-L-Glutamyl-L-cysteine (R00894, EC 6.3.2.2). Catalysed by glutamate---cysteine ligase / carboxylate-amine ligase: ybdK1 (COCCU_00550), ybdK3 (COCCU_12310).
- Glutathione => Glutathione disulfide. Hydrogen peroxide + 2 Glutathione <=> Glutathione disulfide + 2 H2O (R00274, EC 1.11.1.9). Catalysed by glutathione peroxidase: gpx1 (COCCU_11705).
- Glutathione => Cys-Gly + L-Glutamate. Glutathione + H2O <=> Cys-Gly + L-Glutamate (R00494, EC 3.4.19.13). Catalysed by gamma-glutamyltranspeptidase / glutathione hydrolase: ggt (COCCU_10430).
- Cys-Gly => Glycine + L-Cysteine. Cys-Gly + H2O <=> L-Cysteine + Glycine (R00899, EC 3.4.11.1, 3.4.11.2). Catalysed by leucyl aminopeptidase: pepA (COCCU_09595); aminopeptidase N: pepN2 (COCCU_10840).
- Glutathione + L-Amino acid => (5-L-Glutamyl)-L-amino acid + Cys-Gly. Glutathione + L-Amino acid <=> Cys-Gly + (5-L-Glutamyl)-L-amino acid (R01262, EC 2.3.2.2). Catalysed by gamma-glutamyltranspeptidase / glutathione hydrolase: ggt.
- R-S-Glutathione => R-S-Cysteinylglycine + L-Glutamate. R-S-Glutathione + H2O <=> R-S-Cysteinylglycine + L-Glutamate (R03916, EC 2.3.2.2). Catalysed by gamma-glutamyltranspeptidase / glutathione hydrolase: ggt.
- R-S-Cysteinylglycine => S-Substituted L-cysteine + Glycine. R-S-Cysteinylglycine + H2O <=> S-Substituted L-cysteine + Glycine (R04951, EC 3.4.11.1, 3.4.11.2). Catalysed by leucyl aminopeptidase: pepA; aminopeptidase N: pepN2.
- NADP+ => NADPH. Isocitrate + NADP+ <=> 2-Oxoglutarate + CO2 + NADPH + H+ (R00267, EC 1.1.1.42). Catalysed by isocitrate dehydrogenase: icd (COCCU_02890).
- NADP+ => NADPH. 6-Phospho-D-gluconate + NADP+ <=> D-Ribulose 5-phosphate + CO2 + NADPH + H+ (R01528, EC 1.1.1.44). Catalysed by 6-phosphogluconate dehydrogenase: gndA (COCCU_07040).
- NADP+ => NADPH. beta-D-Glucose 6-phosphate + NADP+ <=> D-Glucono-1,5-lactone 6-phosphate + NADPH + H+ (R02736, EC 1.1.1.363, 1.1.1.49). Catalysed by glucose-6-phosphate 1-dehydrogenase: zwf1 (COCCU_07700), zwf2 (COCCU_08830).
- Putrescine => Spermidine. S-Adenosylmethioninamine + Putrescine <=> 5'-Methylthioadenosine + Spermidine (R01920, EC 2.5.1.16). Catalysed by spermidine synthase: speE (COCCU_12145).
- Cadaverine => Aminopropylcadaverine. S-Adenosylmethioninamine + Cadaverine <=> 5'-Methylthioadenosine + Aminopropylcadaverine (R08359, EC 2.5.1.16). Catalysed by spermidine synthase: speE.

This pathway is Glutathione metabolism - Corynebacterium occultum.
KEGG pathway cok00480
Class: Metabolism > Metabolism of other amino acids
